TCA cycle in Arcobacter nitrofigilis DSM 7299

Genome GCF_000092245.1 (Campylobacterota); 13 of 16 orthologous groups present.

- GltA, Citrate synthase (COG0372; EC 2.3.3.16): ARNIT_RS13330 (WP_013136450.1, 428 aa), ARNIT_RS13715 (WP_013136521.1, 382 aa)
  oxaloacetate + acetyl-CoA + H2O = citrate + CoA + H(+)
- AcnA, Aconitase A (COG1048; EC 4.2.1.3): ARNIT_RS09825 (WP_013135771.1, 830 aa), ARNIT_RS13720 (WP_013136522.1, 864 aa)
  citrate = D-threo-isocitrate
- AcnB, Aconitase B (COG1049; EC 4.2.1.3): ARNIT_RS06740 (WP_013135153.1, 858 aa)
  citrate = D-threo-isocitrate
- IcdM, Isocitrate dehydrogenase (COG2838; EC 1.1.1.42): ARNIT_RS09565 (WP_013135720.1, 730 aa)
  D-threo-isocitrate + NADP(+) = 2-oxoglutarate + CO2 + NADPH
- LeuB, Isocitrate dehydrogenase (COG0473; EC 1.1.1.42): ARNIT_RS07075 (WP_013135220.1, 355 aa)
  D-threo-isocitrate + NADP(+) = 2-oxoglutarate + CO2 + NADPH
- SucD, Succinyl-CoA synthetase, alpha subunit (COG0074; EC 6.2.1.5): ARNIT_RS13510 (WP_013136480.1, 290 aa)
  succinate + ATP + CoA = succinyl-CoA + ADP + phosphate
- SucC, Succinyl-CoA synthetase, beta subunit (COG0045; EC 6.2.1.5): ARNIT_RS13505 (WP_013136479.1, 390 aa)
  succinate + ATP + CoA = succinyl-CoA + ADP + phosphate
- SdhA, Succinate dehydrogenase, flavoprotein subunit (COG1053; EC 1.3.5.1): ARNIT_RS00165 (WP_013133848.1, 549 aa), ARNIT_RS00700 (WP_013133954.1, 529 aa), ARNIT_RS02245 (WP_013134257.1, 660 aa), ARNIT_RS13380 (WP_013136460.1, 661 aa), ARNIT_RS13920 (WP_013136563.1, 512 aa)
  a quinone + succinate = fumarate + a quinol
- SdhB/FrdB, Succinate dehydrogenase, Fe-S protein subunit (COG0479; EC 1.3.5.1): ARNIT_RS00695 (WP_013133953.1, 246 aa), ARNIT_RS02240 (WP_013134256.1, 241 aa), ARNIT_RS11430 (WP_013136091.1, 373 aa), ARNIT_RS13385 (WP_013136461.1, 243 aa)
  a quinone + succinate = fumarate + a quinol
- TtdA, Fumarate hydratase class I, N-terminal domain (COG1951; EC 4.2.1.2): ARNIT_RS02235 (WP_013134255.1, 496 aa), ARNIT_RS03370 (WP_013134484.1, 496 aa)
  (S)-malate = fumarate + H2O
- FumA, Fumarate hydratase class I, C-terminal domain (COG1838; EC 4.2.1.2): ARNIT_RS02235 (WP_013134255.1, 496 aa), ARNIT_RS03370 (WP_013134484.1, 496 aa)
  (S)-malate = fumarate + H2O
- FumC, Fumarase hydratase, class II (COG0114; EC 4.2.1.2): ARNIT_RS15055 (WP_013136787.1, 465 aa)
  (S)-malate = fumarate + H2O
- Mdh, Malate dehydrogenase (COG0039; EC 1.1.1.37): ARNIT_RS07815 (WP_013135367.1, 329 aa), ARNIT_RS09570 (WP_013135721.1, 315 aa)
  (S)-malate + NAD(+) = oxaloacetate + NADH + H(+)
Not found in this genome: Icd (COG0538), SucA (COG0567), AllD (COG2055)
